Isopentenyl diphosphate biosynthesis via DXP pathway in BD1-7 clade bacterium

Class: Isoprenoid biosynthesis. Proteins placed by automatic annotation (unreviewed entries).

Sub-pathway: isopentenyl diphosphate from 1-deoxy-D-xylulose 5-phosphate
Step 1 of 6: 1-deoxy-D-xylulose-5-phosphate reductoisomerase (EC 1.1.1.267). Genes: dxr (OPDIPICF_01388, A0A5S9PVD4)
  2-C-methyl-D-erythritol 4-phosphate + NADP(+) = 1-deoxy-D-xylulose 5-phosphate + NADPH + H(+) [RHEA:13717]
Step 2 of 6: 2-C-methyl-D-erythritol 4-phosphate cytidylyltransferase (EC 2.7.7.60). Genes: ispD (OPDIPICF_04268, A0A5S9P6W6)
  2-C-methyl-D-erythritol 4-phosphate + CTP + H(+) = 4-CDP-2-C-methyl-D-erythritol + diphosphate [RHEA:13429]
Step 3 of 6: 4-(cytidine 5'-diphospho)-2-C-methyl-D-erythritol kinase (EC 2.7.1.148). Genes: ispE (OPDIPICF_00264, A0A5S9MVE7)
  4-CDP-2-C-methyl-D-erythritol + ATP = 4-CDP-2-C-methyl-D-erythritol 2-phosphate + ADP + H(+) [RHEA:18437]
Step 4 of 6: 2-C-methyl-D-erythritol 2,4-cyclodiphosphate synthase (EC 4.6.1.12). Genes: ispF (OPDIPICF_04267, A0A5S9P751)
  4-CDP-2-C-methyl-D-erythritol 2-phosphate = 2-C-methyl-D-erythritol 2,4-cyclic diphosphate + CMP [RHEA:23864]
Step 5 of 6: (E)-4-hydroxy-3-methylbut-2-enyl-diphosphate synthase (flavodoxin) (EC 1.17.7.3). Genes: ispG (OPDIPICF_00477, A0A5S9N1V0)
  (2E)-4-hydroxy-3-methylbut-2-enyl diphosphate + oxidized [flavodoxin] + H2O + 2 H(+) = 2-C-methyl-D-erythritol 2,4-cyclic diphosphate + reduced [flavodoxin] [RHEA:43604]
Step 6 of 6: 4-hydroxy-3-methylbut-2-enyl diphosphate reductase (EC 1.17.7.4). Genes: ispH (OPDIPICF_03020, A0A5S9QW28)
  dimethylallyl diphosphate + 2 oxidized [2Fe-2S]-[ferredoxin] + H2O = (2E)-4-hydroxy-3-methylbut-2-enyl diphosphate + 2 reduced [2Fe-2S]-[ferredoxin] + 2 H(+) [RHEA:24825]
  isopentenyl diphosphate + 2 oxidized [2Fe-2S]-[ferredoxin] + H2O = (2E)-4-hydroxy-3-methylbut-2-enyl diphosphate + 2 reduced [2Fe-2S]-[ferredoxin] + 2 H(+) [RHEA:24488]
